Organism: Rhodobacter sphaeroides 2.4.1
Source: GCF_000012905Cyc 28.1 (computationally predicted pathway/genome database)

Reaction steps:
1. H+ + H2O + creatinine => ammonium + N-methylhydantoin (EC 3.5.4.21)
   no enzyme is linked to this step in the database
2. 2 H2O + N-methylhydantoin + ATP => 2 H+ + N-carbamoylsarcosine + phosphate + ADP (EC 3.5.2.14)
   enzyme: N-methylhydantoinase A/acetone carboxylase, beta subunit, encoded by RSP_3607
   enzyme: Putative N-methylhydantoinase B, encoded by RSP_0639
   enzyme: putative N-methylhydantoinase A, encoded by RSP_0640
3. 2 H+ + N-carbamoylsarcosine + H2O => ammonium + CO2 + sarcosine (EC 3.5.1.59)
   no enzyme is linked to this step in the database
4. dioxygen + H2O + sarcosine => glycine + formaldehyde + hydrogen peroxide (EC 1.5.3.1)
   enzyme: putative FAD dependent oxidoreductase protein, encoded by RSP_0638
   enzyme: putative sarcosine oxidase, encoded by RSP_2690 + soxA (RSP_2689) + soxD (RSP_2688) + RSP_2686
5. sarcosine + H2O + an oxidized electron-transfer flavoprotein + H+ => glycine + formaldehyde + a reduced electron-transfer flavoprotein (EC 1.5.8.3)
   no enzyme is linked to this step in the database
   follows step 3

Genes (8): RSP_3607, RSP_0639, RSP_0640, RSP_0638, RSP_2690, soxA, soxD, RSP_2686

This is the pathway creatinine degradation II

Identifier: PWY-4722
Pathway class: Creatinine Degradation
Evidence: computational
